Organism: Nitrobacter winogradskyi Nb-255. Proteins placed by automatic annotation (unreviewed entries).

Sub-pathway: sirohydrochlorin from precorrin-2
Step 1 of 1: precorrin-2 dehydrogenase (EC 1.3.1.76). Genes: Nwi_2762 (Q3SNX6)
  precorrin-2 + NAD(+) = sirohydrochlorin + NADH + 2 H(+) [RHEA:15613]

Pathway: siroheme biosynthesis (porphyrin-containing compound metabolism) in Nitrobacter winogradskyi Nb-255.
